# Fructose and mannose metabolism - Candidatus Nanosynbacter featherlites
KEGG pathway nft00051
Organism: Candidatus Nanosynbacter featherlites (Prokaryotes > Bacteria > Bacteria incertae sedis > Nanosynbacter)
Projected from a reference pathway through KEGG orthologs, so not all of it need apply to this organism.
Only part of this genome's gene assignments is listed here.
Class: Metabolism > Carbohydrate metabolism

Reactions:
* D-Glyceraldehyde 3-phosphate <=> Glycerone phosphate (R01015, EC 5.3.1.1). Catalysed by triosephosphate isomerase (TIM): FBF37_03020.
